Clade-specific metabolism > Brassicaceae > glucosinolate biosynthesis > methylthioalkylmalate dehydrogenase (IPMDH)
Solanum lycopersicum, MapMan bin assignment (MapMan store resource 539)

Identifier: 30.1.1.4
Parent bin: Clade-specific metabolism > Brassicaceae > glucosinolate biosynthesis

Genes assigned to this bin (1):
- LOC101247914 (3-isopropylmalate dehydrogenase, chloroplastic)
